Organism: Bos taurus

Receptors in cell-cell communication lists:
1. KREMEN1: listed by ConnectomeDB2025; inferred from the human pair; PMID 23484855
2. KREMEN2: listed by ConnectomeDB2025; inferred from the human pair; PMID 12527209
3. LRP6: listed by ConnectomeDB2025; inferred from the human pair; PMID 11357136, 11742004, 12527209

Ligand: DKK2